Organism: Populus alba x Populus glandulosa

Receptors in cell-cell communication lists:
1. Pag.B07G001479.1.v3.1: listed by PlantPhoneDB; from orthologs

Ligand: Pag.B01G003954.4.v3.1